Heme O biosynthesis in Caulobacter henricii

Class: Porphyrin-containing compound metabolism. Proteins placed by automatic annotation (unreviewed entries).

Sub-pathway: heme O from protoheme
Step 1 of 1: heme o synthase (EC 2.5.1.141). Genes: ctaB (AQ619_01270, A0A0P0NVM6)
  heme b + (2E,6E)-farnesyl diphosphate + H2O = Fe(II)-heme o + diphosphate [RHEA:28070]
